A KEGG organism pathway
Organism: Petaurus breviceps papuanus (sugar glider) (Eukaryotes > Animals > Mammals > other Metatheria)
Derived from the reference map by orthology, which does not show that the pathway is active here.

[Interactions and regulation (reference wiring, genes placed by orthology)]
  TNF activates TNFRSF1A.
  TNFRSF1A activates TRADD.
  TNFRSF1A dissociates from BAG4.
  TRAF2/TRAF5 activates MAP3K14 and 138155104 [BIRC2_3].
  138155104 [BIRC2_3] ubiquitinates RIPK1.
  RIPK1 activates IKBKG.
  MAP3K14 phosphorylates CHUK.
  MAP3K5 activates MAP2K4/MAP2K7.
  MAP2K4/MAP2K7 phosphorylates MAPK8/MAPK9/MAPK10.
  MAPK8/MAPK9/MAPK10 acts indirectly on FOS.
  MAPK8/MAPK9/MAPK10 activates ITCH by phosphorylation.
  ITCH inhibits CFLAR.
  CFLAR inhibits CASP8/CASP10.
  CASP8/CASP10 activates CASP7 and CASP3/138167367 [CASP3].
  MAP3K8 activates MAP2K4/MAP2K7.
  MAP3K8 phosphorylates MAP2K1.
  MAP2K1 phosphorylates MAPK3/MAPK1.
  MAPK3/MAPK1 acts indirectly on RPS6KA5/RPS6KA4.
  RPS6KA5/RPS6KA4 activates CREB1 group (CREB1, CREB3L4, CREB3L3, CREB3L2, CREB3, CREB3L1, ATF2, ATF4, CREB5, ATF6B).
  MAP2K3/MAP2K6 phosphorylates MAPK14 group (MAPK14, MAPK13, MAPK11, MAPK12).
  MAPK14 group activates CEBPB.
  MAPK14 group acts indirectly on RPS6KA5/RPS6KA4.
  IKBKB phosphorylates NFKBIA.
  NFKBIA dissociates from RELA/NFKB1.
  RELA/NFKB1 induces expression of CFLAR.
  RIPK1 activates FADD by phosphorylation.
  FADD activates CASP8/CASP10.
  PGAM5 activates DNM1L/138142699 [DNM1L] by dephosphorylation.
  TNF/LTA activates TNFRSF1B.
  TNFRSF1B activates TRAF2 and DAB2IP.
  TNFRSF1B indirectly activates IRF1.
  TRAF2 activates PIK3CB group (PIK3CB, PIK3CD, PIK3CA, PIK3R2, PIK3R1, 138165020 [PIK3R1_2_3], 138165383 [PIK3R1_2_3]), MAP3K14 and 138155104 [BIRC2_3].
  MAP3K14 phosphorylates IKBKG/IKBKB/CHUK.
  IKBKG/IKBKB/CHUK phosphorylates NFKBIA.
  PIK3CB group acts indirectly on AKT3/AKT2/AKT1 (phosphorylation).
  138155104 [BIRC2_3] activates RIPK1.
  RIPK1 activates MAP2K3.
  MAP2K3 phosphorylates MAPK14 group.
  DAB2IP acts indirectly on MAPK8/MAPK9/MAPK10.
  IRF1 induces expression of 138161237 [IFNB].

[Genes]
  PIK3CB (138142833): phosphatidylinositol-4,5-bisphosphate 3-kinase catalytic subunit alpha/beta/delta [K00922; EC 2.7.1.153]
  PIK3CD (138154225): phosphatidylinositol-4,5-bisphosphate 3-kinase catalytic subunit alpha/beta/delta [K00922; EC 2.7.1.153]
  PIK3CA (138174464): phosphatidylinositol-4,5-bisphosphate 3-kinase catalytic subunit alpha/beta/delta [K00922; EC 2.7.1.153]
  138154695: matrix metalloproteinase-3 (stromelysin 1, progelatinase) [K01394; EC 3.4.24.17]
  CASP3 (138167346): caspase 3 [K02187; EC 3.4.22.56]
  138167367: caspase 3 [K02187; EC 3.4.22.56]
  FADD (138144951): FAS-associated death domain protein [K02373]
  NFKB1 (138165627): nuclear factor NF-kappa-B p105 subunit [K02580]
  PIK3R2 (138143450): phosphoinositide-3-kinase regulatory subunit alpha/beta/delta [K02649]
  138165020: phosphoinositide-3-kinase regulatory subunit alpha/beta/delta [K02649]
  138165383: phosphoinositide-3-kinase regulatory subunit alpha/beta/delta [K02649]
  PIK3R1 (138167502): phosphoinositide-3-kinase regulatory subunit alpha/beta/delta [K02649]
  RIPK1 (138173542): (RefSeq) receptor-interacting serine\/threonine-protein kinase 1 isoform X1 [K02861; EC 2.7.11.1]
  TNF (138150294): tumor necrosis factor superfamily, member 2 [K03156]
  TNFRSF1A (138175627): tumor necrosis factor receptor superfamily member 1A [K03158]
  TRADD (138159431): tumor necrosis factor receptor type 1-associated DEATH domain protein [K03171]
  TRAF1 (138150386): TNF receptor-associated factor 1 [K03172]
  TRAF2 (138176711): TNF receptor-associated factor 2 [K03173; EC 2.3.2.27]
  TRAF3 (138173716): TNF receptor-associated factor 3 [K03174]
  MAP2K1 (138169106): (RefSeq) dual specificity mitogen-activated protein kinase kinase 1 isoform X1 [K04368; EC 2.7.12.2]
  MAPK3 (138142603): (RefSeq) mitogen-activated protein kinase 3 isoform X1 [K04371; EC 2.7.11.24]
  MAPK1 (138171419): (RefSeq) mitogen-activated protein kinase 1 [K04371; EC 2.7.11.24]
  ATF4 (138173010): cyclic AMP-dependent transcription factor ATF-4 [K04374]
  FOS (138164434): proto-oncogene protein c-fos [K04379]
  FAS (138172147): tumor necrosis factor receptor superfamily member 6 [K04390]
  CASP7 (138169501): caspase 7 [K04397; EC 3.4.22.60]
  CASP8 (138146686): caspase 8 [K04398; EC 3.4.22.61]
  CASP10 (138146685): caspase 10 [K04400; EC 3.4.22.63]
  TAB1 (138173005): TAK1-binding protein 1 [K04403]
  TAB2 (138147301): TAK1-binding protein 2 [K04404]
  MAP3K8 (138159977): (RefSeq) mitogen-activated protein kinase kinase kinase 8 [K04415; EC 2.7.11.25]
  MAP3K5 (138153106): (RefSeq) mitogen-activated protein kinase kinase kinase 5 [K04426; EC 2.7.11.25]
  MAP2K4 (138152711): (RefSeq) dual specificity mitogen-activated protein kinase kinase 4 isoform X1 [K04430; EC 2.7.12.2]
  MAP2K7 (138166847): (RefSeq) dual specificity mitogen-activated protein kinase kinase 7 isoform X1 [K04431; EC 2.7.12.2]
  MAP2K3 (138158622): (RefSeq) dual specificity mitogen-activated protein kinase kinase 3 isoform X1 [K04432; EC 2.7.12.2]
  MAP2K6 (138152587): (RefSeq) dual specificity mitogen-activated protein kinase kinase 6 isoform X1 [K04433; EC 2.7.12.2]
  MAPK8 (138145585): (RefSeq) mitogen-activated protein kinase 8 isoform X1 [K04440; EC 2.7.11.24]
  MAPK9 (138153422): (RefSeq) mitogen-activated protein kinase 9 isoform X1 [K04440; EC 2.7.11.24]
  MAPK10 (138165197): (RefSeq) mitogen-activated protein kinase 10 isoform X1 [K04440; EC 2.7.11.24]
  MAPK14 (138150120): (RefSeq) mitogen-activated protein kinase 14 isoform X1 [K04441; EC 2.7.11.24]
  MAPK13 (138150124): (RefSeq) mitogen-activated protein kinase 13 isoform X1 [K04441; EC 2.7.11.24]
  MAPK11 (138173051): (RefSeq) mitogen-activated protein kinase 11 [K04441; EC 2.7.11.24]
  MAPK12 (138173052): (RefSeq) mitogen-activated protein kinase 12 isoform X1 [K04441; EC 2.7.11.24]
  RPS6KA5 (138159683): (RefSeq) ribosomal protein S6 kinase alpha-5 isoform X1 [K04445; EC 2.7.11.1]
  ATF2 (138146516): cyclic AMP-dependent transcription factor ATF-2 [K04450]
  AKT3 (138143237): (RefSeq) RAC-gamma serine\/threonine-protein kinase [K04456; EC 2.7.11.1]
  AKT2 (138154252): (RefSeq) RAC-beta serine\/threonine-protein kinase [K04456; EC 2.7.11.1]
  AKT1 (138173755): (RefSeq) RAC-alpha serine\/threonine-protein kinase isoform X1 [K04456; EC 2.7.11.1]
  MAP3K14 (138152424): (RefSeq) mitogen-activated protein kinase kinase kinase 14 [K04466; EC 2.7.11.25]
  CHUK (138148571): (RefSeq) inhibitor of nuclear factor kappa-B kinase subunit alpha isoform X1 [K04467; EC 2.7.11.10]
  IL1B (138160790): interleukin 1 beta [K04519]
  SOCS3 (138152355): suppressor of cytokine signaling 3 [K04696]
  CFLAR (138146684): CASP8 and FADD-like apoptosis regulator [K04724]
  XIAP (138150635): E3 ubiquitin-protein ligase XIAP [K04725; EC 2.3.2.27]
  NFKBIA (138156812): NF-kappa-B inhibitor alpha [K04734]
  RELA (138144857): transcription factor p65 [K04735]
  TNFRSF1B (138154624): tumor necrosis factor receptor superfamily member 1B [K05141]
  IL18R1 (138166436): interleukin 18 receptor 1 [K05173]
  IL6 (138161797): interleukin 6 [K05405]
  138161237: interferon beta-like [K05415]
  LIF (138156243): leukemia inhibitory factor [K05419]
  CSF2 (138163975): granulocyte-macrophage colony-stimulating factor [K05427]
  IL15 (138175106): interleukin 15 [K05433]
  VEGFC (138167677): vascular endothelial growth factor C/D [K05449]
  VEGFD (138171224): vascular endothelial growth factor C/D [K05449]
  CSF1 (138162893): macrophage colony-stimulating factor 1 [K05453]
  LTA (138150293): lymphotoxin alpha (TNF superfamily, member 1) [K05468]
  CXCL2 (138164140): C-X-C motif chemokine 1/2/3 [K05505]
  138169458: C-X-C motif chemokine 1/2/3 [K05505]
  CX3CL1 (138176869): C-X3-C motif chemokine 1 [K05508]
  ITCH (138153463): E3 ubiquitin-protein ligase Itchy [K05632; EC 2.3.2.26]
  CREB1 (138151693): cyclic AMP-responsive element-binding protein 1 [K05870]
  JAG1 (138151864): jagged-1 [K06052]
  ADAM17 (138143554): disintegrin and metalloproteinase domain-containing protein 17 [K06059; EC 3.4.24.86]
  ICAM1 (138157489): intercellular adhesion molecule 1 [K06490]
  SELE (138166256): selectin, endothelial cell [K06494]
  VCAM1 (138162945): vascular cell adhesion molecule 1 [K06527]
  IKBKB (138152084): (RefSeq) inhibitor of nuclear factor kappa-B kinase subunit beta isoform X1 [K07209; EC 2.7.11.10]
  IKBKG (138142668): (RefSeq) NF-kappa-B essential modulator isoform X1 [K07210]
  MMP14 (138168877): matrix metalloproteinase-14 (membrane-inserted) [K07763; EC 3.4.24.80]
  CYLD (138157062): ubiquitin carboxyl-terminal hydrolase CYLD [K08601; EC 3.4.19.12]
  JUNB (138157422): transcription factor jun-B [K09028]
  CREB5 (138161749): cyclic AMP-responsive element-binding protein 5 [K09047]
  CREB3L4 (138153782): cyclic AMP-responsive element-binding protein 3 [K09048]
  CREB3L3 (138160152): cyclic AMP-responsive element-binding protein 3 [K09048]
  CREB3L2 (138160382): cyclic AMP-responsive element-binding protein 3 [K09048]
  CREB3 (138162024): cyclic AMP-responsive element-binding protein 3 [K09048]
  CREB3L1 (138163876): cyclic AMP-responsive element-binding protein 3 [K09048]
  ATF6B (138150008): cyclic AMP-dependent transcription factor ATF-6 beta [K09049]
  BCL3 (138161903): B-cell CLL/lymphoma 3 protein [K09258]
  IRF1 (138173776): interferon regulatory factor 1 [K09444]
  BAG4 (138152115): BCL2-associated athanogene 4 [K09558]
  TRAF5 (138177552): TNF receptor-associated factor 5 [K09849]
  CEBPB (138149406): CCAAT/enhancer binding protein (C/EBP), beta [K10048]
  NOD2 (138157063): nucleotide-binding oligomerization domain-containing protein 2 [K10165]
  TNFAIP3 (138153089): tumor necrosis factor, alpha-induced protein 3 [K11859; EC 3.4.19.12]
  PTGS2 (138151013): prostaglandin-endoperoxide synthase 2 [K11987; EC 1.14.99.1]
  CCL5 (138162112): C-C motif chemokine 5 [K12499]
  TAB3 (138144322): TAK1-binding protein 3 [K12793]
  CCL20 (138174359): C-C motif chemokine 20 [K14625]
  PGAM5 (138163208): serine/threonine-protein phosphatase PGAM5 [K15637; EC 3.1.3.16]
  138155104: baculoviral IAP repeat-containing protein 2-like isoform X1 [K16060]
  EDN1 (138171719): endothelin-1 [K16366]
  RPS6KA4 (138144813): (RefSeq) ribosomal protein S6 kinase alpha-4 isoform X1 [K16510; EC 2.7.11.1]
  138142699: dynamin 1-like protein [K17065; EC 3.6.5.5]
  DNM1L (138166395): dynamin 1-like protein [K17065; EC 3.6.5.5]
  DAB2IP (138150373): disabled homolog 2-interacting protein [K19901]
  FRMD8 (138144822): FERM domain-containing protein 8 [K23972]

The pathway described above: TNF signaling pathway - Petaurus breviceps papuanus (sugar glider)
KEGG pathway pbrv04668
Class: Environmental Information Processing > Signal transduction
